MapMan bin: Nutrient uptake > metal homeostasis > copper > regulation > bHLH-Ib-class iron/copper homeostasis regulator
Species: Trochodendron aralioides
Database: MapMan bin assignment (PLAZA 5.0)
Identifier: 25.4.3.1.3
Parent bin: Nutrient uptake > metal homeostasis > copper > regulation

Genes assigned to this bin (1):
- TAR623G0359
